Transport, periplasmatic in Klebsiella oxytoca CAV1335 (part 2 of 2)
Subsystem of AGORA2 Klebsiella oxytoca CAV1335, a genome-scale metabolic model of Klebsiella oxytoca CAV1335, version 2.01. It holds 410 reactions.
Reactions are grouped by the subsystem they have in other AGORA2 strains.

reaction | equation | compartment | EC | gene rule | PMID
Glycylphenylalanine diffusion extracellular to periplasm | Glycylphenylalanine [extracellular] <=> Glycylphenylalanine [periplasm] | several | - | - | -
Glycyl-L-phenylalanine transport via ABC system, periplasmatic | ATP [cytoplasm] + Glycylphenylalanine [periplasm] + H2O [cytoplasm] => ADP [cytoplasm] + Glycylphenylalanine [cytoplasm] + H+ [cytoplasm] + phosphate [cytoplasm] | several | - | - | -
Glycylproline diffusion extracellular to periplasm | Glycylproline [extracellular] <=> Glycylproline [periplasm] | several | - | - | -
Glycyl-L-proline transport via ABC system, periplasmatic | ATP [cytoplasm] + Glycylproline [periplasm] + H2O [cytoplasm] => ADP [cytoplasm] + Glycylproline [cytoplasm] + H+ [cytoplasm] + phosphate [cytoplasm] | several | - | - | -
Glycyl-L-tyrosine diffusion extracellular to periplasm | Glycyl-L-tyrosine [extracellular] <=> Glycyl-L-tyrosine [periplasm] | several | - | - | -
Glycyl-L-tyrosine transport via ABC system, periplasmatic | ATP [cytoplasm] + Glycyl-L-tyrosine [periplasm] + H2O [cytoplasm] => ADP [cytoplasm] + Glycyl-L-tyrosine [cytoplasm] + H+ [cytoplasm] + phosphate [cytoplasm] | several | - | - | -
Glycine diffusion extracellular to periplasm | Glycine [extracellular] <=> Glycine [periplasm] | several | - | - | -
Glycine Reversible Transport via Proton Symport, periplasmatic | Glycine [periplasm] + H+ [periplasm] <=> Glycine [cytoplasm] + H+ [cytoplasm] | several | - | - | -
Guanosine diffusion extracellular to periplasm | Guanosine [extracellular] <=> Guanosine [periplasm] | several | - | - | -
Guanosine Transport in via Proton Symport Reversible, periplasmatic | Guanosine [periplasm] + H+ [periplasm] <=> Guanosine [cytoplasm] + H+ [cytoplasm] | several | - | - | -
Water diffusion extracellular to periplasm | H2O [extracellular] <=> H2O [periplasm] | several | - | - | -
H2O Transport via Diffusion, periplasmatic | H2O [periplasm] <=> H2O [cytoplasm] | several | - | - | -
hydrogen transport, periplasmatic | Hydrogen [cytoplasm] <=> Hydrogen [periplasm] | several | - | - | -
Hydrogen diffusion extracellular to periplasm | Hydrogen [extracellular] <=> Hydrogen [periplasm] | several | - | - | -
Hexadecanoate (n-C16:0) diffusion extracellular to periplasm | Hexadecanoate (n-C16:0) [extracellular] <=> Hexadecanoate (n-C16:0) [periplasm] | several | - | - | -
Hexadecanoate transport via proton symport, periplasmatic | H+ [periplasm] + Hexadecanoate (n-C16:0) [periplasm] => H+ [cytoplasm] + Hexadecanoate (n-C16:0) [cytoplasm] | several | - | - | -
hexanesulfonate diffusion extracellular to periplasm | hexanesulfonate [extracellular] <=> hexanesulfonate [periplasm] | several | - | - | -
hexanesulfonate transport via ABC system, periplasmatic | ATP [cytoplasm] + H2O [cytoplasm] + hexanesulfonate [periplasm] => ADP [cytoplasm] + H+ [cytoplasm] + hexanesulfonate [cytoplasm] + phosphate [cytoplasm] | several | - | - | -
Mercury (Hg+2) ABC transporter, periplasmatic | ATP [cytoplasm] + H2O [cytoplasm] + Hg2+ [cytoplasm] => ADP [cytoplasm] + H+ [cytoplasm] + Hg2+ [periplasm] + phosphate [cytoplasm] | several | - | - | -
Hg2+ diffusion extracellular to periplasm | Hg2+ [extracellular] <=> Hg2+ [periplasm] | several | - | - | -
L-histidine diffusion extracellular to periplasm | L-histidine [extracellular] <=> L-histidine [periplasm] | several | - | - | -
L-histidine transport via ABC system, periplasmatic | ATP [cytoplasm] + H2O [cytoplasm] + L-histidine [periplasm] => ADP [cytoplasm] + H+ [cytoplasm] + L-histidine [cytoplasm] + phosphate [cytoplasm] | several | 3.6.3.21 | - | -
Hypoxanthine diffusion extracellular to periplasm | Hypoxanthine [extracellular] <=> Hypoxanthine [periplasm] | several | - | - | -
Hypoxanthine transport irreversible, periplasmatic | Hypoxanthine [periplasm] => Hypoxanthine [cytoplasm] | several | - | - | -
proton diffusion extracellular to periplasm | H+ [extracellular] <=> H+ [periplasm] | several | - | - | -
L-isoleucine diffusion extracellular to periplasm | L-isoleucine [extracellular] <=> L-isoleucine [periplasm] | several | - | - | -
L-isoleucine transport via ABC system, periplasmatic | ATP [cytoplasm] + H2O [cytoplasm] + L-isoleucine [periplasm] => ADP [cytoplasm] + H+ [cytoplasm] + L-isoleucine [cytoplasm] + phosphate [cytoplasm] | several | - | - | -
L-isoleucine reversible transport via proton symport, periplasmatic | H+ [periplasm] + L-isoleucine [periplasm] <=> H+ [cytoplasm] + L-isoleucine [cytoplasm] | several | - | - | -
Indole diffusion extracellular to periplasm | Indole [extracellular] <=> Indole [periplasm] | several | - | - | -
Indole transport via proton symport, reversible, periplasmatic | H+ [periplasm] + Indole [periplasm] <=> H+ [cytoplasm] + Indole [cytoplasm] | several | - | - | -
myo-inositol diffusion extracellular to periplasm | myo-inositol [extracellular] <=> myo-inositol [periplasm] | several | - | - | -
Transport of Inositol via Proton Symport, periplasmatic | H+ [periplasm] + myo-inositol [periplasm] <=> H+ [cytoplasm] + myo-inositol [cytoplasm] | several | - | - | -
Inosine diffusion extracellular to periplasm | Inosine [extracellular] <=> Inosine [periplasm] | several | - | - | -
Inosine Transport in via Proton Symport, Reversible, periplasmatic | H+ [periplasm] + Inosine [periplasm] <=> H+ [cytoplasm] + Inosine [cytoplasm] | several | - | - | -
Isethionic acid diffusion extracellular to periplasm | Isethionic acid [extracellular] <=> Isethionic acid [periplasm] | several | - | - | -
isethionate transport via ABC system, periplasmatic | ATP [cytoplasm] + H2O [cytoplasm] + Isethionic acid [periplasm] => ADP [cytoplasm] + H+ [cytoplasm] + Isethionic acid [cytoplasm] + phosphate [cytoplasm] | several | - | - | -
potassium diffusion extracellular to periplasm | potassium [extracellular] <=> potassium [periplasm] | several | - | - | -
potassium transport via uniport reversible (facilitated diffusion), periplasmatic | potassium [periplasm] <=> potassium [cytoplasm] | several | - | - | -
potassium proton antiporter irreversible, periplasmatic | H+ [periplasm] + potassium [cytoplasm] => H+ [cytoplasm] + potassium [periplasm] | several | - | - | -
D-lactate diffusion extracellular to periplasm | D-lactate [extracellular] <=> D-lactate [periplasm] | several | - | - | -
D-Lactate Transport via Proton Symport, periplasmatic | H+ [periplasm] + D-lactate [periplasm] <=> H+ [cytoplasm] + D-lactate [cytoplasm] | several | - | - | -
L-lactate diffusion extracellular to periplasm | L-lactate [extracellular] <=> L-lactate [periplasm] | several | - | - | -
L-Lactate Reversible Transport via Proton Symport, periplasmatic | H+ [periplasm] + L-lactate [periplasm] <=> H+ [cytoplasm] + L-lactate [cytoplasm] | several | - | - | -
Lactose diffusion extracellular to periplasm | Lactose [extracellular] <=> Lactose [periplasm] | several | - | - | -
lactose transport via ABC system (import), periplasmatic | ATP [cytoplasm] + H2O [cytoplasm] + Lactose [periplasm] => ADP [cytoplasm] + H+ [cytoplasm] + Lactose [cytoplasm] + phosphate [cytoplasm] | several | - | - | -
Lactose transport via proton symport, periplasmatic | H+ [periplasm] + Lactose [periplasm] <=> H+ [cytoplasm] + Lactose [cytoplasm] | several | - | - | -
L-cysteate(1-) diffusion extracellular to periplasm | L-cysteate(1-) [extracellular] <=> L-cysteate(1-) [periplasm] | several | - | - | -
L-cysteate transport via ABC system, periplasmatic | L-cysteate(1-) [periplasm] + ATP [cytoplasm] + H2O [cytoplasm] => L-cysteate(1-) [cytoplasm] + ADP [cytoplasm] + H+ [cytoplasm] + phosphate [cytoplasm] | several | - | - | -
L-leucine diffusion extracellular to periplasm | L-leucine [extracellular] <=> L-leucine [periplasm] | several | - | - | -
L-leucine transport via ABC system, periplasmatic | ATP [cytoplasm] + H2O [cytoplasm] + L-leucine [periplasm] => ADP [cytoplasm] + H+ [cytoplasm] + L-leucine [cytoplasm] + phosphate [cytoplasm] | several | - | - | -
L-leucine reversible transport via proton symport, periplasmatic | H+ [periplasm] + L-leucine [periplasm] <=> H+ [cytoplasm] + L-leucine [cytoplasm] | several | - | - | -
L-lysine diffusion extracellular to periplasm | L-lysine [extracellular] <=> L-lysine [periplasm] | several | - | - | -
L-lysine transport via ABC system, periplasmatic | ATP [cytoplasm] + H2O [cytoplasm] + L-lysine [periplasm] => ADP [cytoplasm] + H+ [cytoplasm] + L-lysine [cytoplasm] + phosphate [cytoplasm] | several | 3.6.3.21 | - | -
Maltohexaose diffusion extracellular to periplasm | Maltohexaose [extracellular] <=> Maltohexaose [periplasm] | several | - | - | -
maltohexaose transport via ABC system, periplasmatic | ATP [cytoplasm] + H2O [cytoplasm] + Maltohexaose [periplasm] => ADP [cytoplasm] + H+ [cytoplasm] + Maltohexaose [cytoplasm] + phosphate [cytoplasm] | several | - | - | -
maltotriose diffusion extracellular to periplasm | maltotriose [extracellular] <=> maltotriose [periplasm] | several | - | - | -
Maltotriose transport via ABC system, periplasmatic | ATP [cytoplasm] + H2O [cytoplasm] + maltotriose [periplasm] => ADP [cytoplasm] + H+ [cytoplasm] + maltotriose [cytoplasm] + phosphate [cytoplasm] | several | 3.6.3 | - | -
Maltose diffusion extracellular to periplasm | Maltose [extracellular] <=> Maltose [periplasm] | several | - | - | -
maltose transport via ABC system, periplasmatic | ATP [cytoplasm] + H2O [cytoplasm] + Maltose [periplasm] => ADP [cytoplasm] + H+ [cytoplasm] + Maltose [cytoplasm] + phosphate [cytoplasm] | several | 3.6.3.19 | - | -
maltose transport via PEP:Pyr PTS, periplasmatic | Maltose [periplasm] + Phosphoenolpyruvate [cytoplasm] => Maltose 6-phosphate [cytoplasm] + Pyruvate [cytoplasm] | several | - | - | -
(S)-malate(2-) diffusion extracellular to periplasm | L-malate [extracellular] <=> L-malate [periplasm] | several | - | - | -
na1[c]/malate symporter, periplasmatic | L-malate [periplasm] + Sodium [periplasm] <=> L-malate [cytoplasm] + Sodium [cytoplasm] | several | - | - | -
L-malate reversible transport via proton symport, periplasmatic | H+ [periplasm] + L-malate [periplasm] <=> H+ [cytoplasm] + L-malate [cytoplasm] | several | - | - | -
Malate transport via proton symport (2 H), periplasmatic | 2 H+ [periplasm] + L-malate [periplasm] => 2 H+ [cytoplasm] + L-malate [cytoplasm] | several | - | - | -
D-Mannose 6-phosphate diffusion extracellular to periplasm | D-Mannose 6-phosphate [extracellular] <=> D-Mannose 6-phosphate [periplasm] | several | - | - | -
Mannose-6-phosphate transport via phosphate antiport, periplasmatic | D-Mannose 6-phosphate [periplasm] + 2 phosphate [cytoplasm] => D-Mannose 6-phosphate [cytoplasm] + 2 phosphate [periplasm] | several | - | - | -
mannotriose (beta-1,4) diffusion extracellular to periplasm | mannotriose (beta-1,4) [extracellular] <=> mannotriose (beta-1,4) [periplasm] | several | - | - | -
mannotriose transport via ABC transporter, periplasmatic | ATP [cytoplasm] + H2O [cytoplasm] + mannotriose (beta-1,4) [periplasm] => ADP [cytoplasm] + H+ [cytoplasm] + mannotriose (beta-1,4) [cytoplasm] + phosphate [cytoplasm] | several | - | - | -
D-Mannose diffusion extracellular to periplasm | D-Mannose [extracellular] <=> D-Mannose [periplasm] | several | - | - | -
mannose transport via ABC transporter, periplasmatic | ATP [cytoplasm] + H2O [cytoplasm] + D-Mannose [periplasm] => ADP [cytoplasm] + H+ [cytoplasm] + D-Mannose [cytoplasm] + phosphate [cytoplasm] | several | - | - | -
D-mannose transport via PEP:Pyr PTS, periplasmatic | D-Mannose [periplasm] + Phosphoenolpyruvate [cytoplasm] => D-Mannose 6-phosphate [cytoplasm] + Pyruvate [cytoplasm] | several | - | - | -
Melibiose diffusion extracellular to periplasm | Melibiose [extracellular] <=> Melibiose [periplasm] | several | - | - | -
melibiose transport via ABC system (import), periplasmatic | ATP [cytoplasm] + H2O [cytoplasm] + Melibiose [periplasm] => ADP [cytoplasm] + H+ [cytoplasm] + Melibiose [cytoplasm] + phosphate [cytoplasm] | several | - | - | -
L-methionyl-L-alanine diffusion extracellular to periplasm | L-methionyl-L-alanine [extracellular] <=> L-methionyl-L-alanine [periplasm] | several | - | - | -
L-methionyl-L-alanine transport via ABC system, periplasmatic | ATP [cytoplasm] + H2O [cytoplasm] + L-methionyl-L-alanine [periplasm] => ADP [cytoplasm] + H+ [cytoplasm] + L-methionyl-L-alanine [cytoplasm] + phosphate [cytoplasm] | several | - | - | -
L-methionine-R-sulfoxide diffusion extracellular to periplasm | L-methionine-R-sulfoxide [extracellular] <=> L-methionine-R-sulfoxide [periplasm] | several | - | - | -
L-methionine R-oxide transport via ABC system, periplasmatic | ATP [cytoplasm] + H2O [cytoplasm] + L-methionine-R-sulfoxide [periplasm] => ADP [cytoplasm] + H+ [cytoplasm] + L-methionine-R-sulfoxide [cytoplasm] + phosphate [cytoplasm] | several | - | - | -
L-Methionine Sulfoxide diffusion extracellular to periplasm | L-Methionine Sulfoxide [extracellular] <=> L-Methionine Sulfoxide [periplasm] | several | - | - | -
L-methionine S-oxide transport via ABC system, periplasmatic | ATP [cytoplasm] + H2O [cytoplasm] + L-Methionine Sulfoxide [periplasm] => ADP [cytoplasm] + H+ [cytoplasm] + L-Methionine Sulfoxide [cytoplasm] + phosphate [cytoplasm] | several | - | - | -
D-Methionine diffusion extracellular to periplasm | D-Methionine [extracellular] <=> D-Methionine [periplasm] | several | - | - | -
D-methionine transport via ABC system, periplasmatic | ATP [cytoplasm] + H2O [cytoplasm] + D-Methionine [periplasm] => ADP [cytoplasm] + H+ [cytoplasm] + D-Methionine [cytoplasm] + phosphate [cytoplasm] | several | - | - | -
L-methionine diffusion extracellular to periplasm | L-methionine [extracellular] <=> L-methionine [periplasm] | several | - | - | -
L-methionine transport via ABC system, periplasmatic | ATP [cytoplasm] + H2O [cytoplasm] + L-methionine [periplasm] => ADP [cytoplasm] + H+ [cytoplasm] + L-methionine [cytoplasm] + phosphate [cytoplasm] | several | - | - | -
magnesium diffusion extracellular to periplasm | magnesium [extracellular] <=> magnesium [periplasm] | several | - | - | -
magnesium transport via ABC system, periplasmatic | ATP [cytoplasm] + H2O [cytoplasm] + magnesium [periplasm] => ADP [cytoplasm] + H+ [cytoplasm] + magnesium [cytoplasm] + phosphate [cytoplasm] | several | - | - | -
magnesium transport in/out via permease (no H+), periplasmatic | magnesium [cytoplasm] <=> magnesium [periplasm] | several | - | - | -
Mn2+ diffusion extracellular to periplasm | Mn2+ [extracellular] <=> Mn2+ [periplasm] | several | - | - | -
manganese transport via ABC system, periplasmatic | ATP [cytoplasm] + H2O [cytoplasm] + Mn2+ [periplasm] => ADP [cytoplasm] + H+ [cytoplasm] + Mn2+ [cytoplasm] + phosphate [cytoplasm] | several | - | - | -
manganese transport in via proton symport, periplasmatic | H+ [periplasm] + Mn2+ [periplasm] => H+ [cytoplasm] + Mn2+ [cytoplasm] | several | - | - | -
D-Mannitol diffusion extracellular to periplasm | D-Mannitol [extracellular] <=> D-Mannitol [periplasm] | several | - | - | -
mannitol transport via PEP:Pyr PTS, periplasmatic | D-Mannitol [periplasm] + Phosphoenolpyruvate [cytoplasm] => D-Mannitol 1-phosphate [cytoplasm] + Pyruvate [cytoplasm] | several | - | - | -
3-(n-Morpholino)Propanesulfonic Acid diffusion extracellular to periplasm | 3-(n-Morpholino)Propanesulfonic Acid [extracellular] <=> 3-(n-Morpholino)Propanesulfonic Acid [periplasm] | several | - | - | -
MOPS transport via ABC system, periplasmatic | ATP [cytoplasm] + H2O [cytoplasm] + 3-(n-Morpholino)Propanesulfonic Acid [periplasm] => ADP [cytoplasm] + H+ [cytoplasm] + 3-(n-Morpholino)Propanesulfonic Acid [cytoplasm] + phosphate [cytoplasm] | several | - | - | -
methanesulfonate diffusion extracellular to periplasm | methanesulfonate [extracellular] <=> methanesulfonate [periplasm] | several | - | - | -
methanesulfonate transport via ABC system (periplasm), periplasmatic | ATP [cytoplasm] + H2O [cytoplasm] + methanesulfonate [periplasm] => ADP [cytoplasm] + H+ [cytoplasm] + methanesulfonate [cytoplasm] + phosphate [cytoplasm] | several | - | - | -
Sodium diffusion extracellular to periplasm | Sodium [extracellular] <=> Sodium [periplasm] | several | - | - | -
sodium transport out via proton antiport, periplasmatic | H+ [periplasm] + Sodium [cytoplasm] => H+ [cytoplasm] + Sodium [periplasm] | several | - | - | -
Transport of Ammonium ion, periplasmatic | Ammonium [periplasm] <=> Ammonium [cytoplasm] | several | - | - | -
Ammonium diffusion extracellular to periplasm | Ammonium [extracellular] <=> Ammonium [periplasm] | several | - | - | -
nickel diffusion extracellular to periplasm | nickel [extracellular] <=> nickel [periplasm] | several | - | - | -
nickel transport via ABC system, periplasmatic | ATP [cytoplasm] + H2O [cytoplasm] + nickel [periplasm] => ADP [cytoplasm] + H+ [cytoplasm] + nickel [cytoplasm] + phosphate [cytoplasm] | several | - | - | -
NMN diffusion extracellular to periplasm | NMN [extracellular] <=> NMN [periplasm] | several | - | - | -
NMN permease, periplasmatic | NMN [periplasm] => NMN [cytoplasm] | several | - | - | -
Nitrite diffusion extracellular to periplasm | Nitrite [extracellular] <=> Nitrite [periplasm] | several | - | - | -
nitrite transport in via proton symport, reversible, periplasmatic | H+ [periplasm] + Nitrite [periplasm] <=> H+ [cytoplasm] + Nitrite [cytoplasm] | several | - | - | -
Nitrate diffusion extracellular to periplasm | Nitrate [extracellular] <=> Nitrate [periplasm] | several | - | - | -
nitrate transport via ABC system, periplasmatic | ATP [cytoplasm] + H2O [cytoplasm] + Nitrate [periplasm] => ADP [cytoplasm] + H+ [cytoplasm] + Nitrate [cytoplasm] + phosphate [cytoplasm] | several | 3.6.3.26 | - | -
nitrate transport in via proton symport, periplasmatic | H+ [periplasm] + Nitrate [periplasm] => H+ [cytoplasm] + Nitrate [cytoplasm] | several | - | - | -
O2 transport in via diffusion, periplasmatic | O2 [periplasm] => O2 [cytoplasm] | several | - | - | -
O2 diffusion extracellular to periplasm | O2 [extracellular] <=> O2 [periplasm] | several | - | - | -
octadecanoate (n-C18:0) diffusion extracellular to periplasm | octadecanoate (n-C18:0) [extracellular] <=> octadecanoate (n-C18:0) [periplasm] | several | - | - | -
Octadecanoate transport via proton symport, periplasmatic | H+ [periplasm] + octadecanoate (n-C18:0) [periplasm] => H+ [cytoplasm] + octadecanoate (n-C18:0) [cytoplasm] | several | - | - | -
Oxalate secretion by diffusion, periplasmatic | oxalate(2-) [cytoplasm] => oxalate(2-) [periplasm] | several | - | - | -
oxalate(2-) diffusion extracellular to periplasm | oxalate(2-) [extracellular] <=> oxalate(2-) [periplasm] | several | - | - | -
phenylacetate diffusion extracellular to periplasm | phenylacetate [extracellular] <=> phenylacetate [periplasm] | several | - | - | -
phenylacetate transport in via proton symporter, periplasmatic | H+ [periplasm] + phenylacetate [periplasm] <=> H+ [cytoplasm] + phenylacetate [cytoplasm] | several | - | - | -
Lead diffusion extracellular to periplasm | Lead [extracellular] <=> Lead [periplasm] | several | - | - | -
Lead (Pb+2) ABC transporter, periplasmatic | ATP [cytoplasm] + H2O [cytoplasm] + Lead [cytoplasm] => ADP [cytoplasm] + H+ [cytoplasm] + Lead [periplasm] + phosphate [cytoplasm] | several | - | - | -
Protoheme diffusion extracellular to periplasm | Protoheme [extracellular] <=> Protoheme [periplasm] | several | - | - | -
Heme transport via ABC system, periplasmatic | ATP [cytoplasm] + H2O [cytoplasm] + Protoheme [periplasm] => ADP [cytoplasm] + H+ [cytoplasm] + Protoheme [cytoplasm] + phosphate [cytoplasm] | several | - | - | -
L-phenylalanine diffusion extracellular to periplasm | L-phenylalanine [extracellular] <=> L-phenylalanine [periplasm] | several | - | - | -
L-phenylalanine reversible transport via proton symport, periplasmatic | H+ [periplasm] + L-phenylalanine [periplasm] <=> H+ [cytoplasm] + L-phenylalanine [cytoplasm] | several | - | - | -
phosphate transport via ABC system, periplasmatic | ATP [cytoplasm] + H2O [cytoplasm] + phosphate [periplasm] => ADP [cytoplasm] + H+ [cytoplasm] + 2 phosphate [cytoplasm] | several | - | - | -
PIt6b irreversible, periplasmatic | H+ [periplasm] + phosphate [periplasm] => H+ [cytoplasm] + phosphate [cytoplasm] | several | - | - | -
PIt7ir, periplasmatic | 3 Sodium [periplasm] + phosphate [periplasm] => 3 Sodium [cytoplasm] + phosphate [cytoplasm] | several | - | - | -
hydrogenphosphate diffusion extracellular to periplasm | phosphate [extracellular] <=> phosphate [periplasm] | several | - | - | -
(R)-Pantothenate diffusion extracellular to periplasm | (R)-Pantothenate [extracellular] <=> (R)-Pantothenate [periplasm] | several | - | - | -
Pantothenate sodium symporter, periplasmatic | Sodium [periplasm] + (R)-Pantothenate [periplasm] => Sodium [cytoplasm] + (R)-Pantothenate [cytoplasm] | several | - | - | -
Diphosphate export via proton symport, periplasmatic | H+ [cytoplasm] + Diphosphate [cytoplasm] => H+ [periplasm] + Diphosphate [periplasm] | several | - | - | -
Diphosphate diffusion extracellular to periplasm | Diphosphate [extracellular] <=> Diphosphate [periplasm] | several | - | - | -
Phenylpropanoate diffusion extracellular to periplasm | Phenylpropanoate [extracellular] <=> Phenylpropanoate [periplasm] | several | - | - | -
3-phenylpropionate transport via proton symport, reversible, periplasmatic | H+ [periplasm] + Phenylpropanoate [periplasm] <=> H+ [cytoplasm] + Phenylpropanoate [cytoplasm] | several | - | - | -
L-proline diffusion extracellular to periplasm | L-proline [extracellular] <=> L-proline [periplasm] | several | - | - | -
Transport of Proline via Pat4, periplasmatic | L-proline [periplasm] <=> L-proline [cytoplasm] | several | - | - | -
L-proline transport via ABC system, periplasmatic | ATP [cytoplasm] + H2O [cytoplasm] + L-proline [periplasm] => ADP [cytoplasm] + H+ [cytoplasm] + phosphate [cytoplasm] + L-proline [cytoplasm] | several | - | - | -
L proline transport in via proton symport, periplasmatic | H+ [periplasm] + L-proline [periplasm] => H+ [cytoplasm] + L-proline [cytoplasm] | several | - | - | -
Na+/Proline-L Symporter, periplasmatic | Sodium [periplasm] + L-proline [periplasm] => Sodium [cytoplasm] + L-proline [cytoplasm] | several | - | - | -
Putrescine diffusion extracellular to periplasm | Putrescine [extracellular] <=> Putrescine [periplasm] | several | - | - | -
Putrescine-ABC transport, periplasmatic | ATP [cytoplasm] + H2O [cytoplasm] + Putrescine [periplasm] => ADP [cytoplasm] + H+ [cytoplasm] + phosphate [cytoplasm] + Putrescine [cytoplasm] | several | 3.6.3.31 | - | -
Raffinose diffusion extracellular to periplasm | Raffinose [extracellular] <=> Raffinose [periplasm] | several | - | - | -
raffinose transport via ABC system (import), periplasmatic | ATP [cytoplasm] + H2O [cytoplasm] + Raffinose [periplasm] => ADP [cytoplasm] + H+ [cytoplasm] + phosphate [cytoplasm] + Raffinose [cytoplasm] | several | - | - | -
D-ribose diffusion extracellular to periplasm | D-ribose [extracellular] <=> D-ribose [periplasm] | several | - | - | -
D-ribose transport via ABC system, periplasmatic | ATP [cytoplasm] + H2O [cytoplasm] + D-ribose [periplasm] => ADP [cytoplasm] + H+ [cytoplasm] + phosphate [cytoplasm] + D-ribose [cytoplasm] | several | 3.6.3.17 | - | -
D-ribose transport out via ABC system, periplasmatic | ATP [cytoplasm] + H2O [cytoplasm] + D-ribose [cytoplasm] => ADP [cytoplasm] + H+ [cytoplasm] + phosphate [cytoplasm] + D-ribose [periplasm] | several | - | - | -
L-Rhamnose diffusion extracellular to periplasm | L-Rhamnose [extracellular] <=> L-Rhamnose [periplasm] | several | - | - | -
L-rhamnose transport via proton symport, periplasmatic | H+ [periplasm] + L-Rhamnose [periplasm] <=> H+ [cytoplasm] + L-Rhamnose [cytoplasm] | several | - | - | -
Salicin diffusion extracellular to periplasm | Salicin [extracellular] <=> Salicin [periplasm] | several | - | - | -
salicin transport via PEP:Pyr PTS, periplasmatic | Phosphoenolpyruvate [cytoplasm] + Salicin [periplasm] => Pyruvate [cytoplasm] + Salicin 6-phosphate [cytoplasm] | several | - | - | -
D-glucitol diffusion extracellular to periplasm | D-glucitol [extracellular] <=> D-glucitol [periplasm] | several | - | - | -
D sorbitol transport via PEPPyr PTS, periplasmatic | Phosphoenolpyruvate [cytoplasm] + D-glucitol [periplasm] => Pyruvate [cytoplasm] + D-Sorbitol 6-phosphate [cytoplasm] | several | - | - | -
D-serine diffusion extracellular to periplasm | D-serine [extracellular] <=> D-serine [periplasm] | several | - | - | -
d_Serine transport via proton symport, periplasmatic | H+ [periplasm] + D-serine [periplasm] <=> H+ [cytoplasm] + D-serine [cytoplasm] | several | - | - | -
L-serine diffusion extracellular to periplasm | L-serine [extracellular] <=> L-serine [periplasm] | several | - | - | -
L-serine reversible transport via proton symport, periplasmatic | H+ [periplasm] + L-serine [periplasm] <=> H+ [cytoplasm] + L-serine [cytoplasm] | several | - | - | -
Siroheme diffusion extracellular to periplasm | Siroheme [extracellular] <=> Siroheme [periplasm] | several | - | - | -
Siroheme transport via ABC system, periplasmatic | ATP [cytoplasm] + H2O [cytoplasm] + Siroheme [periplasm] => ADP [cytoplasm] + H+ [cytoplasm] + phosphate [cytoplasm] + Siroheme [cytoplasm] | several | - | - | -
sulfate diffusion extracellular to periplasm | sulfate [extracellular] <=> sulfate [periplasm] | several | - | - | -
sulfate transport in via proton symport, periplasmatic | H+ [periplasm] + sulfate [periplasm] <=> H+ [cytoplasm] + sulfate [cytoplasm] | several | - | - | -
sulfate transport via ABC system, periplasmatic | ATP [cytoplasm] + H2O [cytoplasm] + sulfate [periplasm] => ADP [cytoplasm] + H+ [cytoplasm] + phosphate [cytoplasm] + sulfate [cytoplasm] | several | 3.6.3.25 | - | -
Spermidine diffusion extracellular to periplasm | Spermidine [extracellular] <=> Spermidine [periplasm] | several | - | - | -
spermidine transport via ABC system, periplasmatic | ATP [cytoplasm] + H2O [cytoplasm] + Spermidine [periplasm] => ADP [cytoplasm] + H+ [cytoplasm] + phosphate [cytoplasm] + Spermidine [cytoplasm] | several | 3.6.3.31 | - | -
Stachyose diffusion extracellular to periplasm | Stachyose [extracellular] <=> Stachyose [periplasm] | several | - | - | -
stachyose transport via ABC system (import), periplasmatic | ATP [cytoplasm] + H2O [cytoplasm] + Stachyose [periplasm] => ADP [cytoplasm] + H+ [cytoplasm] + phosphate [cytoplasm] + Stachyose [cytoplasm] | several | - | - | -
Succinate diffusion extracellular to periplasm | Succinate [extracellular] <=> Succinate [periplasm] | several | - | - | -
succinate transport via proton symport (2 H), periplasmatic | 2 H+ [periplasm] + Succinate [periplasm] => 2 H+ [cytoplasm] + Succinate [cytoplasm] | several | - | - | -
Succinate transport via diffusion, periplasmatic | Succinate [cytoplasm] <=> Succinate [periplasm] | several | - | - | -
Succintate transport via proton symport (3 H), periplasmatic | 3 H+ [periplasm] + Succinate [periplasm] => 3 H+ [cytoplasm] + Succinate [cytoplasm] | several | - | - | -
Sucrose diffusion extracellular to periplasm | Sucrose [extracellular] <=> Sucrose [periplasm] | several | - | - | -
sucrose transport via PEP:Pyr PTS, periplasmatic | Phosphoenolpyruvate [cytoplasm] + Sucrose [periplasm] => Pyruvate [cytoplasm] + Sucrose 6-phosphate [cytoplasm] | several | - | - | -
sulfoacetate diffusion extracellular to periplasm | sulfoacetate [extracellular] <=> sulfoacetate [periplasm] | several | - | - | -
sulfoacetate transport via ABC system, periplasmatic | ATP [cytoplasm] + H2O [cytoplasm] + sulfoacetate [periplasm] => ADP [cytoplasm] + H+ [cytoplasm] + phosphate [cytoplasm] + sulfoacetate [cytoplasm] | several | - | - | -
Taurine diffusion extracellular to periplasm | Taurine [extracellular] <=> Taurine [periplasm] | several | - | - | -
taurine transport via ABC system, periplasmatic | ATP [cytoplasm] + H2O [cytoplasm] + Taurine [periplasm] => ADP [cytoplasm] + H+ [cytoplasm] + phosphate [cytoplasm] + Taurine [cytoplasm] | several | 3.6.3.36 | - | -
Thiamin diffusion extracellular to periplasm | Thiamin [extracellular] <=> Thiamin [periplasm] | several | - | - | -
thiamine transport via ABC system, periplasmatic | ATP [cytoplasm] + H2O [cytoplasm] + Thiamin [periplasm] => ADP [cytoplasm] + H+ [cytoplasm] + phosphate [cytoplasm] + Thiamin [cytoplasm] | several | - | - | -
Thiamine Transport in via Proton Antiport, periplasmatic | H+ [cytoplasm] + Thiamin [periplasm] <=> H+ [periplasm] + Thiamin [cytoplasm] | several | - | - | -
Thymidine diffusion extracellular to periplasm | Thymidine [extracellular] <=> Thymidine [periplasm] | several | - | - | -
Thymidine Transport in via Proton Symport Reversible, periplasmatic | H+ [periplasm] + Thymidine [periplasm] <=> H+ [cytoplasm] + Thymidine [cytoplasm] | several | - | - | -
trimethylamine diffusion extracellular to periplasm | trimethylamine [extracellular] <=> trimethylamine [periplasm] | several | - | - | -
Trimethylamine transport via proton symport, reversible, periplasmatic | H+ [periplasm] + trimethylamine [periplasm] <=> H+ [cytoplasm] + trimethylamine [cytoplasm] | several | - | - | -
Trehalose diffusion extracellular to periplasm | Trehalose [extracellular] <=> Trehalose [periplasm] | several | - | - | -
trehalose transport via PEP:Pyr PTS, periplasmatic | Phosphoenolpyruvate [cytoplasm] + Trehalose [periplasm] => Pyruvate [cytoplasm] + alpha,alpha-Trehalose 6-phosphate [cytoplasm] | several | 2.7.1.69 | - | -
L-tryptophan diffusion extracellular to periplasm | L-tryptophan [extracellular] <=> L-tryptophan [periplasm] | several | - | - | -
L-tryptophan reversible transport via proton symport, periplasmatic | H+ [periplasm] + L-tryptophan [periplasm] <=> H+ [cytoplasm] + L-tryptophan [cytoplasm] | several | - | - | -
thiosulfate(2-) diffusion extracellular to periplasm | thiosulfate(2-) [extracellular] <=> thiosulfate(2-) [periplasm] | several | - | - | -
thiosulfate transport via ABC system, periplasmatic | ATP [cytoplasm] + H2O [cytoplasm] + thiosulfate(2-) [periplasm] => ADP [cytoplasm] + H+ [cytoplasm] + phosphate [cytoplasm] + thiosulfate(2-) [cytoplasm] | several | 3.6.3.25 | - | -
tetradecanoate (n-C14:0) diffusion extracellular to periplasm | tetradecanoate (n-C14:0) [extracellular] <=> tetradecanoate (n-C14:0) [periplasm] | several | - | - | -
Tetradecanoate transport via proton symport, periplasmatic | H+ [periplasm] + tetradecanoate (n-C14:0) [periplasm] => H+ [cytoplasm] + tetradecanoate (n-C14:0) [cytoplasm] | several | - | - | -
L-tyrosine diffusion extracellular to periplasm | L-tyrosine [extracellular] <=> L-tyrosine [periplasm] | several | - | - | -
L-tyrosine reversible transport via proton symport, periplasmatic | H+ [periplasm] + L-tyrosine [periplasm] <=> H+ [cytoplasm] + L-tyrosine [cytoplasm] | several | - | - | -
uracil diffusion extracellular to periplasm | uracil [extracellular] <=> uracil [periplasm] | several | - | - | -
uracil transport in via proton symport, periplasmatic | H+ [periplasm] + uracil [periplasm] => H+ [cytoplasm] + uracil [cytoplasm] | several | - | - | -
Urea diffusion extracellular to periplasm | Urea [extracellular] <=> Urea [periplasm] | several | - | - | -
Urea Transport via Facilitate Diffusion, periplasmatic | Urea [periplasm] <=> Urea [cytoplasm] | several | - | - | -
Uridine diffusion extracellular to periplasm | Uridine [extracellular] <=> Uridine [periplasm] | several | - | - | -
Uridine Transport in via Proton Symport Reversible, periplasmatic | H+ [periplasm] + Uridine [periplasm] <=> H+ [cytoplasm] + Uridine [cytoplasm] | several | - | - | -
L-valine diffusion extracellular to periplasm | L-valine [extracellular] <=> L-valine [periplasm] | several | - | - | -
L-valine transport via ABC system, periplasmatic | ATP [cytoplasm] + H2O [cytoplasm] + L-valine [periplasm] => ADP [cytoplasm] + H+ [cytoplasm] + phosphate [cytoplasm] + L-valine [cytoplasm] | several | - | - | -
L-valine reversible transport via proton symport, periplasmatic | H+ [periplasm] + L-valine [periplasm] <=> H+ [cytoplasm] + L-valine [cytoplasm] | several | - | - | -
Xanthine diffusion extracellular to periplasm | Xanthine [extracellular] <=> Xanthine [periplasm] | several | - | - | -
xanthine transport in via proton symport, periplasmatic | H+ [periplasm] + Xanthine [periplasm] => H+ [cytoplasm] + Xanthine [cytoplasm] | several | - | - | -
xanthosine diffusion extracellular to periplasm | xanthosine [extracellular] <=> xanthosine [periplasm] | several | - | - | -
Xanthosine transport via proton symport (periplasm), periplasmatic | H+ [periplasm] + xanthosine [periplasm] <=> H+ [cytoplasm] + xanthosine [cytoplasm] | several | - | - | -
aldehydo-D-xylose diffusion extracellular to periplasm | aldehydo-D-xylose [extracellular] <=> aldehydo-D-xylose [periplasm] | several | - | - | -
D-xylose transport via ABC system, periplasmatic | ATP [cytoplasm] + H2O [cytoplasm] + aldehydo-D-xylose [periplasm] => ADP [cytoplasm] + H+ [cytoplasm] + phosphate [cytoplasm] + aldehydo-D-xylose [cytoplasm] | several | - | - | -
D-Xylose Reversible Transport, periplasmatic | aldehydo-D-xylose [periplasm] <=> aldehydo-D-xylose [cytoplasm] | several | - | - | -
Zinc diffusion extracellular to periplasm | Zinc [extracellular] <=> Zinc [periplasm] | several | - | - | -
zinc transport via ABC system, periplasmatic | ATP [cytoplasm] + H2O [cytoplasm] + Zinc [periplasm] => ADP [cytoplasm] + H+ [cytoplasm] + phosphate [cytoplasm] + Zinc [cytoplasm] | several | 3.6.3.5 | - | -